A KEGG organism pathway
Organism: Heliomicrobium modesticaldum (Prokaryotes > Bacteria > Clostridia > Heliomicrobium)
The steps and any description are KEGG's general ones. This genome's genes are matched to them by orthology.

[Reactions]
  Hydrogen selenide => Selenophosphoric acid. ATP + Hydrogen selenide + H2O <=> AMP + Selenophosphoric acid + Orthophosphate (R03595, EC 2.7.9.3). Catalysed by selenide, water dikinase: selD (HM1_2508).
  L-Seryl-tRNA(Sec) + Selenophosphoric acid => L-Selenocysteinyl-tRNA(Sec). L-Seryl-tRNA(Sec) + Selenophosphoric acid <=> L-Selenocysteinyl-tRNA(Sec) + Orthophosphate (R08219, EC 2.9.1.1). Catalysed by L-seryl-tRNA(Ser) seleniumtransferase: selA (HM1_2507).
  Selenate => Adenylyl selenate. ATP + Selenate <=> Diphosphate + Adenylyl selenate (R04929, EC 2.7.7.4). Catalysed by bifunctional enzyme CysN/CysC: cysNC (HM1_1168); sulfate adenylyltransferase subunit 2: cysD (HM1_1167).
  L-Selenocysteine => L-Selenocystathionine. O-Phosphorylhomoserine + L-Selenocysteine <=> L-Selenocystathionine + Orthophosphate (R04944, EC 2.5.1.48). Catalysed by cystathionine gamma-synthase: metB (HM1_1730).
  L-Selenocystathionine => Selenohomocysteine. L-Selenocystathionine + H2O <=> Selenohomocysteine + Ammonia + Pyruvate (R04941, EC 4.4.1.13). Catalysed by cysteine-S-conjugate beta-lyase: metC (HM1_1731).
  Selenohomocysteine => L-Selenomethionine. Selenohomocysteine + 5-Methyltetrahydropteroyltri-L-glutamate <=> L-Selenomethionine + Tetrahydropteroyltri-L-glutamate (R09365, EC 2.1.1.13). Catalysed by 5-methyltetrahydrofolate--homocysteine methyltransferase: HM1_1721, metH (HM1_2499).
  L-Selenomethionine => Selenomethionyl-tRNA(Met). ATP + L-Selenomethionine + tRNA(Met) <=> AMP + Diphosphate + Selenomethionyl-tRNA(Met) (R04773, EC 6.1.1.10). Catalysed by methionyl-tRNA synthetase: metG (HM1_0752).
  L-Selenocysteine => L-Selenocystathionine. O-Succinyl-L-homoserine + L-Selenocysteine <=> L-Selenocystathionine + Succinate (R04946, EC 2.5.1.48). Catalysed by cystathionine gamma-synthase: metB.
  Selenate => Selenite. Selenite + H2O + Ferricytochrome c <=> Selenate + Ferrocytochrome c (R07229, EC 1.97.1.9). Catalysed by putative selenate reductase: HM1_2651.
  Selenite => Hydrogen selenide. Hydrogen selenide + 3 NADP+ + 3 H2O <=> Selenite + 3 NADPH + 5 H+ (R03596, EC 1.8.1.9). Catalysed by thioredoxin reductase (NADPH): trxB (HM1_0369), trxB (HM1_0984), trxB (HM1_2350).
  Methylselenic acid => Methaneselenol. 2 NADPH + 2 H+ + Methylselenic acid <=> 2 NADP+ + 2 H2O + Methaneselenol (R09372, EC 1.8.1.9). Catalysed by thioredoxin reductase (NADPH): trxB.

Name of this pathway: Selenocompound metabolism - Heliomicrobium modesticaldum
KEGG pathway hmo00450
Class: Metabolism > Metabolism of other amino acids
